MapMan bin: Protein biosynthesis > organelle machinery > mitochondrial ribosome > large ribosomal subunit proteome
Species: Utricularia gibba
Database: MapMan bin assignment (PLAZA 5.0)
Identifier: 17.7.1.1
Parent bin: Protein biosynthesis > organelle machinery > mitochondrial ribosome
Child terms with annotated genes: Protein biosynthesis > organelle machinery > mitochondrial ribosome > large ribosomal subunit proteome > component mtRPL1 (1); Protein biosynthesis > organelle machinery > mitochondrial ribosome > large ribosomal subunit proteome > component mtRPL10 or psRPL10 (1); Protein biosynthesis > organelle machinery > mitochondrial ribosome > large ribosomal subunit proteome > component mtRPL11 (1); Protein biosynthesis > organelle machinery > mitochondrial ribosome > large ribosomal subunit proteome > component mtRPL15 (1); Protein biosynthesis > organelle machinery > mitochondrial ribosome > large ribosomal subunit proteome > component mtRPL16 (1); Protein biosynthesis > organelle machinery > mitochondrial ribosome > large ribosomal subunit proteome > component mtRPL17 (1); Protein biosynthesis > organelle machinery > mitochondrial ribosome > large ribosomal subunit proteome > component mtRPL18 (2); Protein biosynthesis > organelle machinery > mitochondrial ribosome > large ribosomal subunit proteome > component mtRPL19 (2); Protein biosynthesis > organelle machinery > mitochondrial ribosome > large ribosomal subunit proteome > component mtRPL20 (2); Protein biosynthesis > organelle machinery > mitochondrial ribosome > large ribosomal subunit proteome > component mtRPL2-N-terminal (1); Protein biosynthesis > organelle machinery > mitochondrial ribosome > large ribosomal subunit proteome > component mtRPL22 (1); Protein biosynthesis > organelle machinery > mitochondrial ribosome > large ribosomal subunit proteome > component mtRPL23 (1); Protein biosynthesis > organelle machinery > mitochondrial ribosome > large ribosomal subunit proteome > component mtRPL24 (1); Protein biosynthesis > organelle machinery > mitochondrial ribosome > large ribosomal subunit proteome > component mtRPL27 (1); Protein biosynthesis > organelle machinery > mitochondrial ribosome > large ribosomal subunit proteome > component mtRPL28 (1); Protein biosynthesis > organelle machinery > mitochondrial ribosome > large ribosomal subunit proteome > component mtRPL29 (1); Protein biosynthesis > organelle machinery > mitochondrial ribosome > large ribosomal subunit proteome > component mtRPL30 (2); Protein biosynthesis > organelle machinery > mitochondrial ribosome > large ribosomal subunit proteome > component mtRPL33 (1); Protein biosynthesis > organelle machinery > mitochondrial ribosome > large ribosomal subunit proteome > component mtRPL36 (1); Protein biosynthesis > organelle machinery > mitochondrial ribosome > large ribosomal subunit proteome > component mtRPL2-C-terminal (1); Protein biosynthesis > organelle machinery > mitochondrial ribosome > large ribosomal subunit proteome > component mtRPL3 (1); Protein biosynthesis > organelle machinery > mitochondrial ribosome > large ribosomal subunit proteome > component mtRPL4 (1); Protein biosynthesis > organelle machinery > mitochondrial ribosome > large ribosomal subunit proteome > component mtRPL5 (1); Protein biosynthesis > organelle machinery > mitochondrial ribosome > large ribosomal subunit proteome > component mtRPL6 (1); Protein biosynthesis > organelle machinery > mitochondrial ribosome > large ribosomal subunit proteome > component mtRPL7/L12 (4); Protein biosynthesis > organelle machinery > mitochondrial ribosome > large ribosomal subunit proteome > component mtRPL9 (2)

Protein biosynthesis > organelle machinery > mitochondrial ribosome > large ribosomal subunit proteome > component mtRPL1 (1):
- unitig_27.g25146

Protein biosynthesis > organelle machinery > mitochondrial ribosome > large ribosomal subunit proteome > component mtRPL10 or psRPL10 (1):
unitig_46.g18586

Protein biosynthesis > organelle machinery > mitochondrial ribosome > large ribosomal subunit proteome > component mtRPL11 (1):
unitig_747.g21785

Protein biosynthesis > organelle machinery > mitochondrial ribosome > large ribosomal subunit proteome > component mtRPL15 (1):
- unitig_27.g25064

Protein biosynthesis > organelle machinery > mitochondrial ribosome > large ribosomal subunit proteome > component mtRPL16 (1):
- unitig_87.g28029

Protein biosynthesis > organelle machinery > mitochondrial ribosome > large ribosomal subunit proteome > component mtRPL17 (1):
unitig_8.g4580

Protein biosynthesis > organelle machinery > mitochondrial ribosome > large ribosomal subunit proteome > component mtRPL18 (2):
unitig_21.g20690 unitig_744.g24181

Protein biosynthesis > organelle machinery > mitochondrial ribosome > large ribosomal subunit proteome > component mtRPL19 (2):
unitig_61.g26471, unitig_0.g1422

Protein biosynthesis > organelle machinery > mitochondrial ribosome > large ribosomal subunit proteome > component mtRPL20 (2):
- unitig_37.g12076
- unitig_92.g28171

Protein biosynthesis > organelle machinery > mitochondrial ribosome > large ribosomal subunit proteome > component mtRPL2-N-terminal (1):
unitig_87.g27965

Protein biosynthesis > organelle machinery > mitochondrial ribosome > large ribosomal subunit proteome > component mtRPL22 (1):
unitig_8.g3554

Protein biosynthesis > organelle machinery > mitochondrial ribosome > large ribosomal subunit proteome > component mtRPL23 (1):
- unitig_749.g13443

Protein biosynthesis > organelle machinery > mitochondrial ribosome > large ribosomal subunit proteome > component mtRPL24 (1):
unitig_748.g8144

Protein biosynthesis > organelle machinery > mitochondrial ribosome > large ribosomal subunit proteome > component mtRPL27 (1):
unitig_744.g24250

Protein biosynthesis > organelle machinery > mitochondrial ribosome > large ribosomal subunit proteome > component mtRPL28 (1):
- unitig_46.g18530

Protein biosynthesis > organelle machinery > mitochondrial ribosome > large ribosomal subunit proteome > component mtRPL29 (1):
unitig_27.g24928

Protein biosynthesis > organelle machinery > mitochondrial ribosome > large ribosomal subunit proteome > component mtRPL30 (2):
unitig_32.g10858 unitig_748.g8294

Protein biosynthesis > organelle machinery > mitochondrial ribosome > large ribosomal subunit proteome > component mtRPL33 (1):
- unitig_0.g344

Protein biosynthesis > organelle machinery > mitochondrial ribosome > large ribosomal subunit proteome > component mtRPL36 (1):
- unitig_748.g8609

Protein biosynthesis > organelle machinery > mitochondrial ribosome > large ribosomal subunit proteome > component mtRPL2-C-terminal (1):
unitig_578.g16271

Protein biosynthesis > organelle machinery > mitochondrial ribosome > large ribosomal subunit proteome > component mtRPL3 (1):
- unitig_8.g3105

Protein biosynthesis > organelle machinery > mitochondrial ribosome > large ribosomal subunit proteome > component mtRPL4 (1):
unitig_37.g12949

Protein biosynthesis > organelle machinery > mitochondrial ribosome > large ribosomal subunit proteome > component mtRPL5 (1):
- unitig_87.g28031

Protein biosynthesis > organelle machinery > mitochondrial ribosome > large ribosomal subunit proteome > component mtRPL6 (1):
- unitig_748.g8520

Protein biosynthesis > organelle machinery > mitochondrial ribosome > large ribosomal subunit proteome > component mtRPL7/L12 (4):
unitig_899.g14636, unitig_37.g12051, unitig_26.g10136, unitig_32.g10997

Protein biosynthesis > organelle machinery > mitochondrial ribosome > large ribosomal subunit proteome > component mtRPL9 (2):
- unitig_62.g23847
- unitig_64.g29787
